Organism: Zea mays

Ligands in cell-cell communication lists:
1. A0A3L6FIX8: listed by PlantPhoneDB; from orthologs
2. LOC103650765: listed by PlantPhoneDB; from orthologs

Receptor: A0A3L6EQJ6